KDO(2)-lipid A biosynthesis in Moraxella macacae 0408225

Class: Glycolipid biosynthesis. Proteins placed by automatic annotation (unreviewed entries).

Other members. Genes: acpP (MOMA_03830, L2F8Y9)
